D-alanine biosynthesis in Arenicella xantha

Class: Amino-acid biosynthesis. Proteins placed by automatic annotation (unreviewed entries).

Sub-pathway: D-alanine from L-alanine
Step 1 of 1: alanine racemase (EC 5.1.1.1). Genes: DFR28_10818 (A0A395JHF4)
  L-alanine = D-alanine [RHEA:20249]
